Protein homeostasis > ubiquitin-proteasome system > ubiquitin-fold protein conjugation > SUMO conjugation (sumoylation) > SUMO chain-forming-ligase E4 enzyme (PIAL)
Oryza sativa ssp. indica, MapMan bin assignment (PLAZA 5.0)

Identifier: 19.2.2.2.5
Parent bin: Protein homeostasis > ubiquitin-proteasome system > ubiquitin-fold protein conjugation > SUMO conjugation (sumoylation)

Genes assigned to this bin (1):
- OsR498G0611676600.01
